One subsystem of EMBL GEMs Chromobacterium violaceum ATCC 12472, a genome-scale metabolic model of Chromobacterium violaceum ATCC 12472: 155 reactions and 105 genes (part 2 of 2).
The model file names no subsystems; reactions are grouped by the subsystem or pathway that their identifiers have in BiGG, VMH, KEGG or MetaCyc, so a group may be only a fragment of its pathway.

reaction | equation | compartment | EC | gene rule | PMID
Phosphatidate transport via ABC system (n-C14:0, periplasm) | ATP [cytosol] + H2O [cytosol] + 1,2-ditetradecanoyl-sn-glycerol 3-phosphate [cytosol] => ADP [cytosol] + H+ [cytosol] + Phosphate [cytosol] + 1,2-ditetradecanoyl-sn-glycerol 3-phosphate [periplasm] | several | - | msbA [WP_011134380_1] or CV_RS10690 [WP_011135732_1] | -
Phosphatidate transport via ABC system (n-C14:1, periplasm) | ATP [cytosol] + H2O [cytosol] + 1,2-ditetradec-7-enoyl-sn-glycerol 3-phosphate [cytosol] => ADP [cytosol] + H+ [cytosol] + Phosphate [cytosol] + 1,2-ditetradec-7-enoyl-sn-glycerol 3-phosphate [periplasm] | several | - | msbA [WP_011134380_1] or CV_RS10690 [WP_011135732_1] | -
Phosphatidate transport via ABC system (n-C16:0, periplasm) | ATP [cytosol] + H2O [cytosol] + 1,2-dihexadecanoyl-sn-glycerol 3-phosphate [cytosol] => ADP [cytosol] + H+ [cytosol] + Phosphate [cytosol] + 1,2-dihexadecanoyl-sn-glycerol 3-phosphate [periplasm] | several | - | msbA [WP_011134380_1] or CV_RS10690 [WP_011135732_1] | -
Phosphatidate transport via ABC system (n-C16:1, periplasm) | ATP [cytosol] + H2O [cytosol] + 1,2-dihexadec-9-enoyl-sn-glycerol 3-phosphate [cytosol] => ADP [cytosol] + H+ [cytosol] + Phosphate [cytosol] + 1,2-dihexadec-9-enoyl-sn-glycerol 3-phosphate [periplasm] | several | - | msbA [WP_011134380_1] or CV_RS10690 [WP_011135732_1] | -
Phosphatidate transport via ABC system (n-C18:0, periplasm) | ATP [cytosol] + H2O [cytosol] + 1,2-dioctadecanoyl-sn-glycerol 3-phosphate [cytosol] => ADP [cytosol] + H+ [cytosol] + Phosphate [cytosol] + 1,2-dioctadecanoyl-sn-glycerol 3-phosphate [periplasm] | several | - | msbA [WP_011134380_1] or CV_RS10690 [WP_011135732_1] | -
Phosphatidate transport via ABC system (n-C18:1, periplasm) | ATP [cytosol] + H2O [cytosol] + 1,2-dioctadec-11-enoyl-sn-glycerol 3-phosphate [cytosol] => ADP [cytosol] + H+ [cytosol] + Phosphate [cytosol] + 1,2-dioctadec-11-enoyl-sn-glycerol 3-phosphate [periplasm] | several | - | msbA [WP_011134380_1] or CV_RS10690 [WP_011135732_1] | -
Phenylacetic acid transport via sodium symport MSF | Sodium [periplasm] + Phenylacetic acid [periplasm] <=> Sodium [cytosol] + Phenylacetic acid [cytosol] | several | - | CV_RS16175 [WP_011136828_1] | -
Phosphatidylethanolamine transport via ABC system (n-C12:0, periplasm) | ATP [cytosol] + H2O [cytosol] + Phosphatidylethanolamine (didodecanoyl, n-C12:0) [cytosol] => ADP [cytosol] + H+ [cytosol] + Phosphate [cytosol] + Phosphatidylethanolamine (didodecanoyl, n-C12:0) [periplasm] | several | - | msbA [WP_011134380_1] or CV_RS10690 [WP_011135732_1] | -
Phosphatidylethanolamine transport via ABC system (n-C14:0, periplasm) | ATP [cytosol] + H2O [cytosol] + Phosphatidylethanolamine (ditetradecanoyl, n-C14:0) [cytosol] => ADP [cytosol] + H+ [cytosol] + Phosphate [cytosol] + Phosphatidylethanolamine (ditetradecanoyl, n-C14:0) [periplasm] | several | - | msbA [WP_011134380_1] or CV_RS10690 [WP_011135732_1] | -
Phosphatidylethanolamine transport via ABC system (n-C14:1, periplasm) | ATP [cytosol] + H2O [cytosol] + Phosphatidylethanolamine (ditetradec-7-enoyl, n-C14:1) [cytosol] => ADP [cytosol] + H+ [cytosol] + Phosphate [cytosol] + Phosphatidylethanolamine (ditetradec-7-enoyl, n-C14:1) [periplasm] | several | - | msbA [WP_011134380_1] or CV_RS10690 [WP_011135732_1] | -
Phosphatidylethanolamine transport via ABC system (n-C16:0, periplasm) | ATP [cytosol] + H2O [cytosol] + Phosphatidylethanolamine (dihexadecanoyl, n-C16:0) [cytosol] => ADP [cytosol] + H+ [cytosol] + Phosphate [cytosol] + Phosphatidylethanolamine (dihexadecanoyl, n-C16:0) [periplasm] | several | - | msbA [WP_011134380_1] or CV_RS10690 [WP_011135732_1] | -
Phosphatidylethanolamine transport via ABC system (n-C16:1, periplasm) | ATP [cytosol] + H2O [cytosol] + Phosphatidylethanolamine (dihexadec-9enoyl, n-C16:1) [cytosol] => ADP [cytosol] + H+ [cytosol] + Phosphate [cytosol] + Phosphatidylethanolamine (dihexadec-9enoyl, n-C16:1) [periplasm] | several | - | msbA [WP_011134380_1] or CV_RS10690 [WP_011135732_1] | -
Phosphatidylethanolamine transport via ABC system (n-C18:0, periplasm) | ATP [cytosol] + H2O [cytosol] + Phosphatidylethanolamine (dioctadecanoyl, n-C18:0) [cytosol] => ADP [cytosol] + H+ [cytosol] + Phosphate [cytosol] + Phosphatidylethanolamine (dioctadecanoyl, n-C18:0) [periplasm] | several | - | msbA [WP_011134380_1] or CV_RS10690 [WP_011135732_1] | -
Phosphatidylethanolamine transport via ABC system (n-C18:1, periplasm) | ATP [cytosol] + H2O [cytosol] + Phosphatidylethanolamine (dioctadec-11-enoyl, n-C18:1) [cytosol] => ADP [cytosol] + H+ [cytosol] + Phosphate [cytosol] + Phosphatidylethanolamine (dioctadec-11-enoyl, n-C18:1) [periplasm] | several | - | msbA [WP_011134380_1] or CV_RS10690 [WP_011135732_1] | -
Phosphatidylglycerol transport via ABC system (n-C12:0, periplasm) | ATP [cytosol] + H2O [cytosol] + Phosphatidylglycerol (didodecanoyl, n-C12:0) [cytosol] => ADP [cytosol] + H+ [cytosol] + Phosphate [cytosol] + Phosphatidylglycerol (didodecanoyl, n-C12:0) [periplasm] | several | - | msbA [WP_011134380_1] or CV_RS10690 [WP_011135732_1] | -
Phosphatidylglycerol transport via ABC system (n-C14:0, periplasm) | ATP [cytosol] + H2O [cytosol] + Phosphatidylglycerol (ditetradecanoyl, n-C14:0) [cytosol] => ADP [cytosol] + H+ [cytosol] + Phosphate [cytosol] + Phosphatidylglycerol (ditetradecanoyl, n-C14:0) [periplasm] | several | - | msbA [WP_011134380_1] or CV_RS10690 [WP_011135732_1] | -
Phosphatidylglycerol transport via ABC system (n-C14:1, periplasm) | ATP [cytosol] + H2O [cytosol] + Phosphatidylglycerol (ditetradec-7-enoyl, n-C14:1) [cytosol] => ADP [cytosol] + H+ [cytosol] + Phosphate [cytosol] + Phosphatidylglycerol (ditetradec-7-enoyl, n-C14:1) [periplasm] | several | - | msbA [WP_011134380_1] or CV_RS10690 [WP_011135732_1] | -
Phosphatidylglycerol transport via ABC system (n-C16:0, periplasm) | ATP [cytosol] + H2O [cytosol] + Phosphatidylglycerol (dihexadecanoyl, n-C16:0) [cytosol] => ADP [cytosol] + H+ [cytosol] + Phosphate [cytosol] + Phosphatidylglycerol (dihexadecanoyl, n-C16:0) [periplasm] | several | - | msbA [WP_011134380_1] or CV_RS10690 [WP_011135732_1] | -
Phosphatidylglycerol transport via ABC system (n-C16:1, periplasm) | ATP [cytosol] + H2O [cytosol] + Phosphatidylglycerol (dihexadec-9-enoyl, n-C16:1) [cytosol] => ADP [cytosol] + H+ [cytosol] + Phosphate [cytosol] + Phosphatidylglycerol (dihexadec-9-enoyl, n-C16:1) [periplasm] | several | - | msbA [WP_011134380_1] or CV_RS10690 [WP_011135732_1] | -
Phosphatidylglycerol transport via ABC system (n-C18:0, periplasm) | ATP [cytosol] + H2O [cytosol] + Phosphatidylglycerol (dioctadecanoyl, n-C18:0) [cytosol] => ADP [cytosol] + H+ [cytosol] + Phosphate [cytosol] + Phosphatidylglycerol (dioctadecanoyl, n-C18:0) [periplasm] | several | - | msbA [WP_011134380_1] or CV_RS10690 [WP_011135732_1] | -
Phosphatidylglycerol transport via ABC system (n-C18:1, periplasm) | ATP [cytosol] + H2O [cytosol] + Phosphatidylglycerol (dioctadec-11-enoyl, n-C18:1) [cytosol] => ADP [cytosol] + H+ [cytosol] + Phosphate [cytosol] + Phosphatidylglycerol (dioctadec-11-enoyl, n-C18:1) [periplasm] | several | - | msbA [WP_011134380_1] or CV_RS10690 [WP_011135732_1] | -
Phosphatidylglycerophosphate transport via ABC system (n-C12:0, periplasm) | ATP [cytosol] + H2O [cytosol] + Phosphatidylglycerophosphate (didodecanoyl, n-C12:0) [cytosol] => ADP [cytosol] + H+ [cytosol] + Phosphate [cytosol] + Phosphatidylglycerophosphate (didodecanoyl, n-C12:0) [periplasm] | several | - | msbA [WP_011134380_1] or CV_RS10690 [WP_011135732_1] | -
Phosphatidylglycerophosphate transport via ABC system (n-C14:0, periplasm) | ATP [cytosol] + H2O [cytosol] + Phosphatidylglycerophosphate (ditetradecanoyl, n-C14:0) [cytosol] => ADP [cytosol] + H+ [cytosol] + Phosphate [cytosol] + Phosphatidylglycerophosphate (ditetradecanoyl, n-C14:0) [periplasm] | several | - | msbA [WP_011134380_1] or CV_RS10690 [WP_011135732_1] | -
Phosphatidylglycerophosphate transport via ABC system (n-C14:1, periplasm) | ATP [cytosol] + H2O [cytosol] + Phosphatidylglycerophosphate (ditetradec-7-enoyl, n-C14:1) [cytosol] => ADP [cytosol] + H+ [cytosol] + Phosphate [cytosol] + Phosphatidylglycerophosphate (ditetradec-7-enoyl, n-C14:1) [periplasm] | several | - | msbA [WP_011134380_1] or CV_RS10690 [WP_011135732_1] | -
Phosphatidylglycerophosphate transport via ABC system (n-C16:0, periplasm) | ATP [cytosol] + H2O [cytosol] + Phosphatidylglycerophosphate (dihexadecanoyl, n-C16:0) [cytosol] => ADP [cytosol] + H+ [cytosol] + Phosphate [cytosol] + Phosphatidylglycerophosphate (dihexadecanoyl, n-C16:0) [periplasm] | several | - | msbA [WP_011134380_1] or CV_RS10690 [WP_011135732_1] | -
Phosphatidylglycerophosphate transport via ABC system (n-C16:1, periplasm) | ATP [cytosol] + H2O [cytosol] + Phosphatidylglycerophosphate (dihexadec-9-enoyl, n-C16:1) [cytosol] => ADP [cytosol] + H+ [cytosol] + Phosphate [cytosol] + Phosphatidylglycerophosphate (dihexadec-9-enoyl, n-C16:1) [periplasm] | several | - | msbA [WP_011134380_1] or CV_RS10690 [WP_011135732_1] | -
Phosphatidylglycerophosphate transport via ABC system (n-C18:0, periplasm) | ATP [cytosol] + H2O [cytosol] + Phosphatidylglycerophosphate (dioctadecanoyl, n-C18:0) [cytosol] => ADP [cytosol] + H+ [cytosol] + Phosphate [cytosol] + Phosphatidylglycerophosphate (dioctadecanoyl, n-C18:0) [periplasm] | several | - | msbA [WP_011134380_1] or CV_RS10690 [WP_011135732_1] | -
Phosphatidylglycerophosphate transport via ABC system (n-C18:1, periplasm) | ATP [cytosol] + H2O [cytosol] + Phosphatidylglycerophosphate (dioctadec-11-enoyl, n-C18:1) [cytosol] => ADP [cytosol] + H+ [cytosol] + Phosphate [cytosol] + Phosphatidylglycerophosphate (dioctadec-11-enoyl, n-C18:1) [periplasm] | several | - | msbA [WP_011134380_1] or CV_RS10690 [WP_011135732_1] | -
L-phenylalanine reversible transport via proton symport (periplasm) | H+ [periplasm] + L-Phenylalanine [periplasm] <=> H+ [cytosol] + L-Phenylalanine [cytosol] | several | - | CV_RS09105 [WP_011135413_1] or CV_RS21690 [WP_011137916_1] | -
H+/Propionate symporter (periplasm) | H+ [periplasm] + Propionate (n-C3:0) [periplasm] => H+ [cytosol] + Propionate (n-C3:0) [cytosol] | several | - | - | -
L-proline transport via ABC system (periplasm) | ATP [cytosol] + H2O [cytosol] + L-Proline [periplasm] => ADP [cytosol] + H+ [cytosol] + Phosphate [cytosol] + L-Proline [cytosol] | several | - | (CV_RS05855 [WP_011134749_1] and WP_011134750.1 and CV_RS05870 [WP_011134752_1]) or (WP_011134750.1 and CV_RS05870 [WP_011134752_1] and WP_085953310.1) | -
L-proline reversible transport via proton symport (periplasm) | H+ [periplasm] + L-Proline [periplasm] <=> H+ [cytosol] + L-Proline [cytosol] | several | - | CV_RS06300 [WP_011134853_1] or CV_RS14200 [WP_011136448_1] | -
L-Prolinylglycine (Pro-Gly) transport via ABC system (periplasm) | ATP [cytosol] + H2O [cytosol] + L-Prolinylglycine [periplasm] => ADP [cytosol] + H+ [cytosol] + Phosphate [cytosol] + L-Prolinylglycine [cytosol] | several | - | CV_RS05375 [WP_011134652_1] and CV_RS05380 [WP_011134653_1] and CV_RS05385 [WP_011134654_1] and CV_RS05390 [WP_011134655_1] and CV_RS05395 [WP_011134656_1] | -
Putrescine transport via ABC system (periplasm) | ATP [cytosol] + H2O [cytosol] + Putrescine [periplasm] => ADP [cytosol] + H+ [cytosol] + Phosphate [cytosol] + Putrescine [cytosol] | several | 3.6.3.31 | (CV_RS06510 [WP_011134887_1] and CV_RS09560 [WP_011135508_1] and CV_RS09565 [WP_011135509_1] and CV_RS09570 [WP_011135510_1]) or (CV_RS06510 [WP_011134887_1] and CV_RS09565 [WP_011135509_1] and CV_RS09570 [WP_011135510_1] and CV_RS09885 [WP_011135573_1]) or (CV_RS08230 [WP_011135230_1] and CV_RS08245 [WP_011135233_1] and WP_011137647.1 and WP_011137648.1) or (CV_RS08230 [WP_011135230_1] and CV_RS09075 [WP_011135407_1] and WP_011137647.1 and WP_011137648.1) | -
Salmochelin S4 transport via ABC system periplasm | ATP [cytosol] + H2O [cytosol] + Salmochelin-S4 [cytosol] => ADP [cytosol] + H+ [cytosol] + Phosphate [cytosol] + Salmochelin-S4 [periplasm] | several | - | CV_RS00300 [WP_011133623_1] | -
Salicin transport via PEPPyr  periplasm | Phosphoenolpyruvate [cytosol] + Salicin [periplasm] => Pyruvate [cytosol] + Salicin 6-phosphate [cytosol] | several | - | - | -
L-serine reversible transport via proton symport (periplasm) | H+ [periplasm] + L-Serine [periplasm] <=> H+ [cytosol] + L-Serine [cytosol] | several | - | CV_RS06885 [WP_011134961_1] | -
Sulfite transport via ABC system (periplasm) | ATP [cytosol] + H2O [cytosol] + Sulfite [periplasm] => ADP [cytosol] + H+ [cytosol] + Phosphate [cytosol] + Sulfite [cytosol] | several | - | CV_RS08960 [WP_011135380_1] and cysW [WP_011135381_1] and cysT [WP_043595901_1] and CV_RS08975 [WP_043595903_1] | -
D-tartrate transport via proton symport (3 H) (periplasm) | 3 H+ [periplasm] + D-tartrate [periplasm] => 3 H+ [cytosol] + D-tartrate [cytosol] | several | - | CV_RS16620 [WP_011136917_1] | -
Taurine transport via ABC system (periplasm) | ATP [cytosol] + H2O [cytosol] + Taurine [periplasm] => ADP [cytosol] + H+ [cytosol] + Phosphate [cytosol] + Taurine [cytosol] | several | 3.6.3.36 | tauC [WP_011136403_1] and tauB [WP_011136404_1] and tauA [WP_011136405_1] | -
Thymidine transport in via proton symport (periplasm) | H+ [periplasm] + Thymidine [periplasm] <=> H+ [cytosol] + Thymidine [cytosol] | several | - | CV_RS09445 [WP_011135482_1] | -
L-tryptophan reversible transport via proton symport (periplasm) | H+ [periplasm] + L-Tryptophan [periplasm] <=> H+ [cytosol] + L-Tryptophan [cytosol] | several | - | CV_RS21690 [WP_011137916_1] | -
L-tyrosine reversible transport via proton symport (periplasm) | H+ [periplasm] + L-Tyrosine [periplasm] <=> H+ [cytosol] + L-Tyrosine [cytosol] | several | - | CV_RS09105 [WP_011135413_1] or CV_RS21690 [WP_011137916_1] | -
UHBZ1t LPAREN pp RPAREN | H+ [periplasm] + 4-Hydroxybenzoate [periplasm] <=> 4-Hydroxybenzoate [cytosol] + H+ [cytosol] | several | - | CV_RS17820 [WP_011137147_1] | -
Uridine transport in via proton symport (periplasm) | H+ [periplasm] + Uridine [periplasm] <=> H+ [cytosol] + Uridine [cytosol] | several | - | CV_RS09445 [WP_011135482_1] | -
L-valine transport via ABC system (periplasm) | ATP [cytosol] + H2O [cytosol] + L-Valine [periplasm] => ADP [cytosol] + H+ [cytosol] + Phosphate [cytosol] + L-Valine [cytosol] | several | - | CV_RS07320 [WP_011135055_1] and CV_RS07325 [WP_011135056_1] and CV_RS07330 [WP_011135057_1] and CV_RS07335 [WP_011135058_1] and CV_RS12130 [WP_011136028_1] | -
L-arginine transport via ABC system (periplasm) | ATP [cytosol] + H2O [cytosol] + L-Arginine [periplasm] => ADP [cytosol] + L-Arginine [cytosol] + H+ [cytosol] + Phosphate [cytosol] | several | 3.6.3.21 | (CV_RS04165 [WP_011134408_1] and CV_RS04170 [WP_011134409_1] and CV_RS04175 [WP_011134410_1]) or (CV_RS04160 [WP_011134407_1] and CV_RS04165 [WP_011134408_1] and CV_RS04170 [WP_011134409_1] and CV_RS04175 [WP_011134410_1]) or (CV_RS04175 [WP_011134410_1] and CV_RS15135 [WP_011136632_1] and CV_RS15140 [WP_011136633_1] and WP_011136634.1) | -
Arginine/agmatine antiport (periplasm) | Agmatine [cytosol] + L-Arginine [periplasm] <=> L-Arginine [cytosol] + Agmatine [periplasm] | several | - | WP_011136979.1 | -
Arginine/ornithine antiporter (periplasm) | Ornithine [cytosol] + L-Arginine [periplasm] <=> L-Arginine [cytosol] + Ornithine [periplasm] | several | - | arcD [WP_043596707_1] | -
L-arginine transport out via proton antiport (cytoplasm to periplasm) | L-Arginine [cytosol] + H+ [periplasm] => H+ [cytosol] + L-Arginine [periplasm] | several | - | CV_RS12550 [WP_011136114_1] | -
Ornithine transport via ABC system (periplasm) | ATP [cytosol] + H2O [cytosol] + Ornithine [periplasm] => ADP [cytosol] + H+ [cytosol] + Ornithine [cytosol] + Phosphate [cytosol] | several | 3.6.3.21 | (CV_RS04165 [WP_011134408_1] and CV_RS04170 [WP_011134409_1] and CV_RS04175 [WP_011134410_1]) or (CV_RS04160 [WP_011134407_1] and CV_RS04165 [WP_011134408_1] and CV_RS04170 [WP_011134409_1] and CV_RS04175 [WP_011134410_1]) or (CV_RS04175 [WP_011134410_1] and CV_RS15135 [WP_011136632_1] and CV_RS15140 [WP_011136633_1] and WP_011136634.1) | -
Arsenate reversible transport via symport (periplasm) | H+ [periplasm] + Arsenate [periplasm] <=> Arsenate [cytosol] + H+ [cytosol] | several | - | - | -
Arsenate transporter via sodium antiport (periplasm) | Arsenate [cytosol] + Sodium [periplasm] => Sodium [cytosol] + Arsenate [periplasm] | several | - | arsB [WP_011135987_1] | -
L-cysteine uptake via ABC system (periplasm) | ATP [cytosol] + H2O [cytosol] + L-Cysteine [periplasm] => ADP [cytosol] + L-Cysteine [cytosol] + H+ [cytosol] + Phosphate [cytosol] | several | 3.6.3.21 | CV_RS14540 [WP_011136516_1] and CV_RS14605 [WP_011136528_1] and CV_RS14610 [WP_011136529_1] | -
L-cysteine export via facilitated transport | L-Cysteine [cytosol] => L-Cysteine [periplasm] | several | - | CV_RS09270 [WP_011135453_1] or CV_RS23200 [WP_011135456_1] | -
Lactose transport via proton aniport (periplasm) | Lactose [cytosol] + H+ [periplasm] => H+ [cytosol] + Lactose [periplasm] | several | - | CV_RS03395 [WP_011134255_1] | -
Lactose transport via proton symport (periplasm) | H+ [periplasm] + Lactose [periplasm] <=> H+ [cytosol] + Lactose [cytosol] | several | - | - | -
L-lysine transport via ABC system (periplasm) | ATP [cytosol] + H2O [cytosol] + L-Lysine [periplasm] => ADP [cytosol] + H+ [cytosol] + L-Lysine [cytosol] + Phosphate [cytosol] | several | 3.6.3.21 | (CV_RS04165 [WP_011134408_1] and CV_RS04170 [WP_011134409_1] and CV_RS04175 [WP_011134410_1]) or (CV_RS04160 [WP_011134407_1] and CV_RS04165 [WP_011134408_1] and CV_RS04170 [WP_011134409_1] and CV_RS04175 [WP_011134410_1]) or (CV_RS04175 [WP_011134410_1] and CV_RS15135 [WP_011136632_1] and CV_RS15140 [WP_011136633_1] and WP_011136634.1) | -
L-lysine transport out via proton antiport (cytoplasm to periplasm) | L-Lysine [cytosol] + H+ [periplasm] => H+ [cytosol] + L-Lysine [periplasm] | several | - | CV_RS09990 [WP_011135594_1] or CV_RS12550 [WP_011136114_1] | -
L-lysine transport in via proton symport (periplasm) | H+ [periplasm] + L-Lysine [periplasm] => H+ [cytosol] + L-Lysine [cytosol] | several | - | CV_RS13385 [WP_011136277_1] | -
Malate transport via proton symport (2 H) (periplasm) | 2 H+ [periplasm] + L-Malate [periplasm] => 2 H+ [cytosol] + L-Malate [cytosol] | several | - | CV_RS18340 [WP_011137254_1] | -
L-malate transport out via proton antiport (periplasm) | L-Malate [cytosol] + H+ [periplasm] => H+ [cytosol] + L-Malate [periplasm] | several | - | - | -
Malate transport via proton symport (3 H) (periplasm) | 3 H+ [periplasm] + L-Malate [periplasm] => 3 H+ [cytosol] + L-Malate [cytosol] | several | - | CV_RS16620 [WP_011136917_1] or CV_RS17985 [WP_011137182_1] | -
Melibiose transport in via symport (periplasm) | H+ [periplasm] + Melibiose [periplasm] => H+ [cytosol] + Melibiose [cytosol] | several | - | - | -
Melibiose transport in via antiport (periplasm) | Melibiose [cytosol] + H+ [periplasm] => H+ [cytosol] + Melibiose [periplasm] | several | - | CV_RS03395 [WP_011134255_1] | -
Spermidine transport via ABC system (periplasm) | ATP [cytosol] + H2O [cytosol] + Spermidine [periplasm] => ADP [cytosol] + H+ [cytosol] + Phosphate [cytosol] + Spermidine [cytosol] | several | 3.6.3.31 | (CV_RS08230 [WP_011135230_1] and CV_RS08245 [WP_011135233_1] and WP_011137647.1 and WP_011137648.1) or (CV_RS08230 [WP_011135230_1] and CV_RS09075 [WP_011135407_1] and WP_011137647.1 and WP_011137648.1) | -
Spermidine transport out via proton antiport (periplasm) | Spermidine [cytosol] + H+ [periplasm] => H+ [cytosol] + Spermidine [periplasm] | several | - | CV_RS06190 [WP_011134832_1] and CV_RS06195 [WP_043595642_1] | -
L-threonine transport via ABC system (periplasm) | ATP [cytosol] + H2O [cytosol] + L-Threonine [periplasm] => ADP [cytosol] + H+ [cytosol] + Phosphate [cytosol] + L-Threonine [cytosol] | several | - | CV_RS07320 [WP_011135055_1] and CV_RS07325 [WP_011135056_1] and CV_RS07330 [WP_011135057_1] and CV_RS07335 [WP_011135058_1] and CV_RS12130 [WP_011136028_1] | -
L-threonine efflux transport via proton antiport (periplasm) | L-Threonine [cytosol] + H+ [periplasm] => H+ [cytosol] + L-Threonine [periplasm] | several | - | CV_RS15975 [WP_011136787_1] or WP_052278792.1 | -

Subsystem: Transport, Inner Membrane